# Protein modification > phosphorylation > STE protein kinase superfamily > protein kinase (MAP3K-WNK)

Organism: Populus trichocarpa
Source: MapMan bin assignment (PLAZA 5.0)

Genes assigned to this bin (16):
LOC7477830, LOC7484420, LOC7455987, LOC7466250, LOC7486788, LOC7497511, LOC18099005, Potri.010G225000, LOC7480456, LOC7453804, LOC7479868, LOC7458818, LOC18110986, LOC18102518, LOC7473404, LOC7465164

Identifier: 18.4.2.4
Parent bin: Protein modification > phosphorylation > STE protein kinase superfamily
